A KEGG organism pathway
Organism: Alteromonas sp. Mac2 (Prokaryotes > Bacteria > other Gammaproteobacteria > Alteromonas)
Derived from the reference map by orthology, which does not show that the pathway is active here.

Reaction sequence 1 (genes listed for only part of it)
1) D-Mannose => D-Mannose 6-phosphate. Reaction R01326. No gene is listed for this step.
2) D-Mannose 6-phosphate <=> D-Mannose 1-phosphate (R01818, EC 5.4.2.8). Catalysed by phosphomannomutase: AV940_10430.
3) D-Mannose 1-phosphate => GDP-mannose. GTP + D-Mannose 1-phosphate <=> Diphosphate + GDP-mannose (R00885, EC 2.7.7.13). Catalysed by mannose-1-phosphate guanylyltransferase: cpsB (AV940_17240).

Further reactions
- GDP-mannose => GDP-4-dehydro-6-deoxy-D-mannose. GDP-mannose <=> GDP-4-dehydro-6-deoxy-D-mannose + H2O (R00888, EC 4.2.1.47). Catalysed by GDPmannose 4,6-dehydratase: AV940_09880.
- D-Fructose => D-Fructose 6-phosphate. ATP + D-Fructose <=> ADP + D-Fructose 6-phosphate (R00760, EC 2.7.1.4). Catalysed by fructokinase: AV940_17990.
- D-Fructose 6-phosphate => D-Fructose 1,6-bisphosphate. ATP + D-Fructose 6-phosphate <=> ADP + D-Fructose 1,6-bisphosphate (R00756, EC 2.7.1.11). Catalysed by 6-phosphofructokinase 1: AV940_10170.
- D-Fructose 1,6-bisphosphate => D-Fructose 6-phosphate. D-Fructose 1,6-bisphosphate + H2O <=> D-Fructose 6-phosphate + Orthophosphate (R00762, EC 3.1.3.11). Catalysed by fructose-1,6-bisphosphatase I: AV940_01125.
- D-Fructose 1,6-bisphosphate <=> D-Glyceraldehyde 3-phosphate. D-Fructose 1,6-bisphosphate <=> Glycerone phosphate + D-Glyceraldehyde 3-phosphate (R01068, EC 4.1.2.13). Catalysed by fructose-bisphosphate aldolase, class I: AV940_04185.
- D-Glyceraldehyde 3-phosphate <=> Glycerone phosphate (R01015, EC 5.3.1.1). Catalysed by triosephosphate isomerase (TIM): AV940_06365.
- D-Fructose 1-phosphate <=> Glycerone phosphate + D-Glyceraldehyde (R02568, EC 4.1.2.13). Catalysed by fructose-bisphosphate aldolase, class I: AV940_04185.
- (Alginate)n <=> Oligouronide with 4-deoxy-alpha-L-erythro-hex-4-enopyranuronosyl group (R03706, EC 4.2.2.3). Catalysed by poly(beta-D-mannuronate) lyase: AV940_16295, AV940_06690, AV940_06715.
- 1,4-beta-D-Mannan => D-Mannose. 1,4-beta-D-Mannan + (n-1) H2O <=> n D-Mannose (R01332, EC 3.2.1.78). Catalysed by mannan endo-1,4-beta-mannosidase: AV940_11985; mannan endo-1,4-beta-mannosidase: AV940_11940.
- 2-(alpha-D-Mannosyl)-3-phosphoglycerate => 2-O-(alpha-D-Mannosyl)-D-glycerate. 2-(alpha-D-Mannosyl)-3-phosphoglycerate + H2O <=> 2-O-(alpha-D-Mannosyl)-D-glycerate + Orthophosphate (R05790, EC 3.1.3.70). Catalysed by mannosyl-3-phosphoglycerate phosphatase: AV940_05935.
- Fructan => D-Fructose. Fructan(n+1) + H2O <=> D-Fructose + Fructan(n) (R00879, EC 3.2.1.80). Catalysed by fructan beta-fructosidase: AV940_14785.
- alpha-D-Glucose <=> D-Fructose (R00878, EC 5.3.1.5). Catalysed by xylose isomerase: AV940_04300.
- Mannitol <=> D-Fructose. Mannitol + NAD+ <=> D-Fructose + NADH + H+ (R00868, EC 1.1.1.67). Catalysed by mannitol 2-dehydrogenase: AV940_11030.

The pathway described above: Fructose and mannose metabolism - Alteromonas sp. Mac2
KEGG pathway alz00051
Class: Metabolism > Carbohydrate metabolism
